Organism: Schrenkiella parvula
Source: MapMan bin assignment (PLAZA 5.0)

Genes assigned to this bin (1):
- Sp1g35100

MapMan bin: Redox homeostasis > thiol-based redox regulation > peroxiredoxin activities > 1-Cys peroxiredoxin (1-CysPrx)
Identifier: 10.4.2.3
Parent bin: Redox homeostasis > thiol-based redox regulation > peroxiredoxin activities
